UDP-N-acetyl-D-glucosamine biosynthesis II

Organism: Zea mays CML52
Source: MaizeGDB_E2P2_CML52 E2P2 pathway table (computationally predicted pathway/genome database)

Identifier: UDPNACETYLGALSYN-PWY
Synonyms: UDP-N-acetylgalactosamine biosynthesis; hexosamine biosynthetic pathway
Pathway class: UDP-N-acetyl-D-glucosamine Biosynthesis
Evidence in the reference record: computational

Summary (from the reference record of this pathway):
General Information: UDP-N-acetyl-α-D-glucosamine (UDP-GlcNAc) plays an important role in protein and lipid glycosylation in eukaryotes. The glycans on cell surface glycoproteins are instrumental for cell-cell or cell-matrix interactions, although their exact function is poorly understood [PMID 8278542]. Asn (N)-linked glycans (N-glycans) are components of most membrane-associated and secreted proteins in eukaryotic cells. N-glycans are assembled by the initial step of the transfer of a synthesized dolichol-linked oligosaccharide precursor en bloc to a nascent polypeptide chain in the endoplasmic reticulum (see dolichyl-diphosphooligosaccharide biosynthesis) [PMID 17138701]. UDP-GlcNAc also involves the generation of glycosylphosphatidylinositol linkers for anchoring a variety of cell surface molecules to the plasma membrane. Glycosylphosphatidylinositol assembly initiates with the transfer of GlcNAc from UDP-GlcNAc to an L-1-phosphatidyl-inositol (see reaction an L-1-phosphatidyl-inositol + UDP-N-acetyl-α-D-glucosamine = a 6-(N-acetyl-α-D-glucosaminyl)-1-phosphatidyl-1D-myo-inositol + UDP + H+) [PMID 15772281], which is catalyzed by O-linked N-acetylglucosamine transferases (OGTs). OGT activity is required during gametogenesis and embryogenesis [PMID 12136030]. Generation of UDP-GlcNAc is possible by both de novo synthesis (this pathway) and salvage pathways, and the respective enzymes have been identified. In Arabidopsis, enzymes have been predicted to catalyze all the steps of this pathway, but their catalytic activities remain to be ascertained.

Reactions in order:
1. D-glucopyranose + ATP => D-glucopyranose 6-phosphate + ADP + H+ (EC 2.7.1.1, 2.7.1.2; GLUCOKIN-RXN)
   enzyme: hexokinase, encoded by Zm00019ab074430, Zm00019ab117490, Zm00019ab134590, Zm00019ab144880, Zm00019ab145770, Zm00019ab271660, Zm00019ab273310, Zm00019ab281630, Zm00019ab341470, Zm00019ab350820, Zm00019ab370020, Zm00019ab413260
2. α-D-glucose 6-phosphate <=> β-D-fructofuranose 6-phosphate (EC 5.3.1.9; PGLUCISOM-RXN)
   enzyme: glucose-6-phosphate isomerase, encoded by Zm00019ab057680, Zm00019ab098140, Zm00019ab303680
3. L-glutamine + β-D-fructofuranose 6-phosphate <=> L-glutamate + D-glucosamine 6-phosphate (EC 2.6.1.16; L-GLN-FRUCT-6-P-AMINOTRANS-RXN)
   enzyme: glutamine--fructose-6-phosphate transaminase (isomerizing), encoded by Zm00019ab153700
4. D-glucosamine 6-phosphate + acetyl-CoA => N-acetyl-D-glucosamine 6-phosphate + H+ + coenzyme A (EC 2.3.1.4; GLUCOSAMINEPNACETYLTRANS-RXN)
   enzyme: glucosamine-phosphate N-acetyltransferase, encoded by Zm00019ab179200, Zm00019ab199590
5. N-acetyl-D-glucosamine 6-phosphate => N-acetyl-α-D-glucosamine 1-phosphate (EC 5.4.2.3; PHOSACETYLGLUCOSAMINEMUT-RXN)
   enzyme: phosphoacetylglucosamine mutase, encoded by Zm00019ab116160
6. UTP + N-acetyl-α-D-glucosamine 1-phosphate + H+ => UDP-N-acetyl-α-D-glucosamine + diphosphate (EC 2.7.7.23; NAG1P-URIDYLTRANS-RXN)
   enzyme: UDP-N-acetylglucosamine diphosphorylase, encoded by Zm00019ab060860, Zm00019ab068710, Zm00019ab178660, Zm00019ab245890, Zm00019ab284000, Zm00019ab324780, Zm00019ab400320, Zm00019ab416920, Zm00019ab442100

Genes (28): Zm00019ab074430, Zm00019ab117490, Zm00019ab134590, Zm00019ab144880, Zm00019ab145770, Zm00019ab271660, Zm00019ab273310, Zm00019ab281630, Zm00019ab341470, Zm00019ab350820, Zm00019ab370020, Zm00019ab413260, Zm00019ab057680, Zm00019ab098140, Zm00019ab303680, Zm00019ab153700, Zm00019ab179200, Zm00019ab199590, Zm00019ab116160, Zm00019ab060860, Zm00019ab068710, Zm00019ab178660, Zm00019ab245890, Zm00019ab284000, Zm00019ab324780, Zm00019ab400320, Zm00019ab416920, Zm00019ab442100
